Lipid IV(A) biosynthesis in Burkholderia thailandensis E264

Class: Glycolipid biosynthesis. Proteins placed by automatic annotation (unreviewed entries).

Sub-pathway: lipid IV(A) from (3R)-3-hydroxytetradecanoyl-[acyl-carrier-protein] and UDP-N-acetyl-alpha-D-glucosamine
Step 2 of 6: UDP-3-O-acyl-N-acetylglucosamine deacetylase (EC 3.5.1.108). Genes: lpxC (BTH_I1342, Q2SYW0)
  a UDP-3-O-[(3R)-3-hydroxyacyl]-N-acetyl-alpha-D-glucosamine + H2O = a UDP-3-O-[(3R)-3-hydroxyacyl]-alpha-D-glucosamine + acetate [RHEA:67816]
Step 4 of 6: UDP-2,3-diacylglucosamine diphosphatase (EC 3.6.1.54). Genes: lpxH (BTH_I1937, Q2SX82)
  UDP-2-N,3-O-bis[(3R)-3-hydroxytetradecanoyl]-alpha-D-glucosamine + H2O = 2-N,3-O-bis[(3R)-3-hydroxytetradecanoyl]-alpha-D-glucosaminyl 1-phosphate + UMP + 2 H(+) [RHEA:25213]
